A KEGG organism pathway
Organism: Papilio machaon (common yellow swallowtail) (Eukaryotes > Animals > Insects > Lepidoptera)
Projected from a reference pathway through KEGG orthologs, so not all of it need apply to this organism.

Interactions and regulation (reference wiring, genes placed by orthology):
  [Methionine synthase]-cob(II)alamin activates 106717667 [MTRR] by binding.

Genes:
  106717667: methionine synthase reductase [K00597; EC 1.16.1.8]
  Jafrac1 (106719727): peroxiredoxin 1 [K13279; EC 1.11.1.24]

The pathway described above: Cobalamin transport and metabolism - Papilio machaon (common yellow swallowtail)
KEGG pathway pmac04980
Class: Organismal Systems > Digestive system
